Pathway: Other types of O-glycan biosynthesis - Eucalyptus grandis (rose gum)
KEGG pathway egr00514
Organism: Eucalyptus grandis (rose gum) (Eukaryotes > Plants > Eudicots > Myrtle family)
The steps and any description are KEGG's general ones. This genome's genes are matched to them by orthology.
Class: Metabolism > Glycan biosynthesis and metabolism

Reactions
GDP-L-fucose + [Protein]-L-serine <=> GDP + G13052 (R09295, EC 2.4.1.221). Catalysed by peptide-O-fucosyltransferase: 104419540, 104422884.
UDP-N-acetyl-D-glucosamine + [Protein]-L-serine <=> UDP + G12573 (R09304, EC 2.4.1.255). Catalysed by protein O-GlcNAc transferase: 104428688, 104426048.

Other genes on the map
104422668: peptidyl serine alpha-galactosyltransferase [K20781; EC 2.4.1.-]
104437007: hydroxyproline O-arabinosyltransferase 1 [K20782; EC 2.4.2.58]
104454536: hydroxyproline O-arabinosyltransferase RDN2 [K20782; EC 2.4.2.58]
104421864: hydroxyproline O-arabinosyltransferase 3 isoform X1 [K20782; EC 2.4.2.58]
104421466: hydroxyproline O-arabinosyltransferase PLENTY isoform X1 [K20782; EC 2.4.2.58]
104448737: arabinosyltransferase RRA3 [K20783; EC 2.4.2.-]
104418819: arabinosyltransferase RRA3 [K20783; EC 2.4.2.-]
104418818: arabinosyltransferase RRA2 [K20783; EC 2.4.2.-]
104444183: arabinosyltransferase XEG113 isoform X1 [K20784; EC 2.4.2.-]
